MapMan bin: Cell wall organisation > cell wall proteins > hydroxyproline-rich glycoprotein activities > arabinogalactan-protein activities > Fasciclin-type arabinogalactan protein (FLA)
Species: Ceratophyllum demersum
Database: MapMan bin assignment (PLAZA 5.0)
Identifier: 21.4.1.1.3
Parent bin: Cell wall organisation > cell wall proteins > hydroxyproline-rich glycoprotein activities > arabinogalactan-protein activities

Genes assigned to this bin (27):
- CDE11G0110
- CDE04G0093
- CDE02G4411
- CDE11G0035
- CDE05G2784
- CDE05G2886
- CDE10G1119
- CDE04G3266
- CDE02G1566
- CDE07G0236
- CDE04G2348
- CDE03G0415
- CDE04G0223
- CDE02G1900
- CDE07G0122
- CDE04G3565
- CDE07G1384
- CDE10G1092
- CDE06G0181
- CDE04G3587
- CDE02G3817
- CDE06G1832
- CDE01G0781
- CDE04G2545
- CDE01G0280
- CDE09G0685
- CDE07G0140
